One subsystem of AGORA2 Bifidobacterium pseudocatenulatum ERR2221142, a genome-scale metabolic model of Bifidobacterium pseudocatenulatum ERR2221142, version 2.01: 19 reactions and 11 genes.

1. 4-amino-4-deoxychorismate synthase, EC 2.6.1.85
   chorismate + L-glutamine → 4-amino-4-deoxychorismate + L-glutamate  (cytosol)
   Genes: ERR2221142.contigs.RAST.CDS.1148

2. dihydrofolate synthase, EC 6.3.2.12
   ATP + Dihydropteroate + L-glutamate → ADP + 7,8-Dihydrofolate + proton + hydrogenphosphate  (cytosol)
   Genes: ERR2221142.contigs.RAST.CDS.613 and ERR2221142.contigs.RAST.CDS.613

3. dihydrofolate reductase, EC 1.5.1.3
   7,8-Dihydrofolate + Nicotinamide adenine dinucleotide phosphate ⇌ Folate + Nicotinamide adenine dinucleotide phosphate - reduced  (cytosol)
   Genes: ERR2221142.contigs.RAST.CDS.1556

4. Dihydrofolate Reductase, EC 1.5.1.3
   7,8-Dihydrofolate + proton + Nicotinamide adenine dinucleotide phosphate - reduced ⇌ Nicotinamide adenine dinucleotide phosphate + 5,6,7,8-Tetrahydrofolate  (cytosol)
   Genes: ERR2221142.contigs.RAST.CDS.1556

5. TetrahydrofolateL-glutamate gamma-ligase (ADP-forming), EC 6.3.2.17
   ATP + L-glutamate + 5,6,7,8-Tetrahydrofolate → ADP + proton + hydrogenphosphate + Tetrahydrofolyl-[Glu](2)  (cytosol)
   Genes: ERR2221142.contigs.RAST.CDS.613 and ERR2221142.contigs.RAST.CDS.613

6. Formate-Tetrahydrofolate Ligase, EC 6.3.2.17
   ATP + Formate + 5,6,7,8-Tetrahydrofolate → 10-Formyltetrahydrofolate + ADP + hydrogenphosphate  (cytosol)
   Genes: ERR2221142.contigs.RAST.CDS.1315

7. Folylpolyglutamate Synthetase (10Fthf), EC 6.3.2.17
   10-Formyltetrahydrofolate + ATP + 4 L-glutamate → 10-formyltetrahydrofolate-[Glu](5) + ADP + 3 Water + proton + hydrogenphosphate  (cytosol)
   Genes: ERR2221142.contigs.RAST.CDS.613 and ERR2221142.contigs.RAST.CDS.613

8. Methenyltetrahydrofolate Cyclohydrolase, EC 3.5.4.9
   Water + 5,10-Methenyltetrahydrofolate ⇌ 10-Formyltetrahydrofolate + proton  (cytosol)
   Genes: ERR2221142.contigs.RAST.CDS.1315 or (ERR2221142.contigs.RAST.CDS.1867 and ERR2221142.contigs.RAST.CDS.1867)

9. alkaline phosphatase (Dihydroneopterin), EC 3.1.3.1
   7,8-dihydroneopterin 3-triphosphate(4-) + 3 Water → Dihydroneopterin + 2 proton + 3 hydrogenphosphate  (cytosol)
   Genes: ERR2221142.contigs.RAST.CDS.71

10. dihydroneopterin aldolase, EC 4.1.2.25
   Dihydroneopterin → 2-Amino-4-hydroxy-6-hydroxymethyl-7,8-dihydropteridine + glycolaldehyde  (cytosol)
   Genes: ERR2221142.contigs.RAST.CDS.1580

11. dihydropteroate synthase, EC 2.5.1.15
   2-Amino-4-hydroxy-6-hydroxymethyl-7,8-dihydropteridine + 4-Aminobenzoate → Dihydropteroate + Water  (cytosol)
   Genes: ERR2221142.contigs.RAST.CDS.1579

12. dihydropteroate synthase, EC 2.5.1.15
   2-Amino-4-hydroxy-6-hydroxymethyl-7,8-dihydropteridine diphosphate + 4-Aminobenzoate → Dihydropteroate + Diphosphate  (cytosol)
   Genes: ERR2221142.contigs.RAST.CDS.1579

13. 5-Formethyltetrahydrofolate Cyclo-Ligase, EC 6.3.3.2
   5-formyltetrahydrofolate(2-) + ATP → ADP + 5,10-Methenyltetrahydrofolate + hydrogenphosphate  (cytosol)
   Genes: ERR2221142.contigs.RAST.CDS.1447

14. Methylenetetrahydrofolate Dehydrogenase (NADP), EC 1.5.1.5
   5,10-Methylenetetrahydrofolate + Nicotinamide adenine dinucleotide phosphate ⇌ 5,10-Methenyltetrahydrofolate + Nicotinamide adenine dinucleotide phosphate - reduced  (cytosol)
   Genes: ERR2221142.contigs.RAST.CDS.1867 and ERR2221142.contigs.RAST.CDS.1867

15. methylenetetrahydrofolate reductase NADPH2, EC 1.5.1.20
   5-Methyltetrahydrofolate + Nicotinamide adenine dinucleotide phosphate ⇌ 2 proton + 5,10-Methylenetetrahydrofolate + Nicotinamide adenine dinucleotide phosphate - reduced  (cytosol)
   Genes: ERR2221142.contigs.RAST.CDS.998

16. GTP 7, 8-8, 9-Dihydrolase, EC 3.5.4.16
   GTP + Water → Formamidopyrimidine nucleoside triphosphate  (cytosol)
   Genes: ERR2221142.contigs.RAST.CDS.1578

17. Formamidopyrimidine Nucleoside Triphosphate 7, 8-8, 9-Dihydrolase, EC 3.5.4.16
   Formamidopyrimidine nucleoside triphosphate + Water → 2,5-Diaminopyrimidine nucleoside triphosphate + Formate + proton  (cytosol)
   Genes: ERR2221142.contigs.RAST.CDS.1578

18. GTP 7, 8-8, 9-Dihydrolase, EC 3.5.4.16
   2,5-Diaminopyrimidine nucleoside triphosphate → 2,5-Diamino-6-(5-triphosphoryl-3,4-trihydroxy-2-oxopentyl)- amino-4-oxopyrimidine  (cytosol)
   Genes: ERR2221142.contigs.RAST.CDS.1578

19. 2-Amino-4-Hydroxy-6- (Erythro-1, 2, 3-Trihydroxypropyl) Dihydropteridine Triphosphate 7, 8-8, 9-Dihydrolase, EC 3.5.4.16
   7,8-dihydroneopterin 3-triphosphate(4-) + Water → 2,5-Diamino-6-(5-triphosphoryl-3,4-trihydroxy-2-oxopentyl)- amino-4-oxopyrimidine  (cytosol)
   Genes: ERR2221142.contigs.RAST.CDS.1578

Genes: ERR2221142.contigs.RAST.CDS.1148, ERR2221142.contigs.RAST.CDS.71, ERR2221142.contigs.RAST.CDS.1556, ERR2221142.contigs.RAST.CDS.613, ERR2221142.contigs.RAST.CDS.1580, ERR2221142.contigs.RAST.CDS.1579, ERR2221142.contigs.RAST.CDS.1447, ERR2221142.contigs.RAST.CDS.1315, ERR2221142.contigs.RAST.CDS.998, ERR2221142.contigs.RAST.CDS.1867, ERR2221142.contigs.RAST.CDS.1578

Subsystem: Folate metabolism